Organism: Streptomyces kasugaensis. Proteins placed by automatic annotation (unreviewed entries).

Sub-pathway: N-formimidoyl-L-glutamate from L-histidine
Step 1 of 3: histidine ammonia-lyase (EC 4.3.1.3). Genes: hutH (EYS09_23850, A0A4Q9HQK4)
  L-histidine = trans-urocanate + NH4(+) [RHEA:21232]
Step 2 of 3: urocanate hydratase (EC 4.2.1.49). Genes: hutU (EYS09_06375, A0A4Q9I1F6)
  4-imidazolone-5-propanoate = trans-urocanate + H2O [RHEA:13101]
Step 3 of 3: imidazolonepropionase (EC 3.5.2.7). Genes: hutI (EYS09_06390, A0A4V2JIY4)
  4-imidazolone-5-propanoate + H2O = N-formimidoyl-L-glutamate [RHEA:23660]

Pathway: L-histidine degradation into L-glutamate (amino-acid degradation) in Streptomyces kasugaensis.
